LPS core biosynthesis in Nonlabens tegetincola

Class: Bacterial outer membrane biogenesis. Proteins placed by automatic annotation (unreviewed entries).

Member: lipid IVA 3-deoxy-D-manno-octulosonic acid transferase (EC 2.4.99.12). Genes: JCM19294_2488 (A0A090QJI9)
  lipid IVA (E. coli) + CMP-3-deoxy-beta-D-manno-octulosonate = alpha-Kdo-(2->6)-lipid IVA (E. coli) + CMP + H(+) [RHEA:28066]
